Organism: Roseivivax marinus. Proteins placed by automatic annotation (unreviewed entries).

Other members. Genes: ATO8_19999 (W4HEK8)

Pathway: methylamine degradation (one-carbon metabolism) in Roseivivax marinus.
